Organism: Szabonella alba. Proteins placed by automatic annotation (unreviewed entries).

Sub-pathway: (R)-lactate from methylglyoxal
Step 2 of 2: hydroxyacylglutathione hydrolase (EC 3.1.2.6). Genes: gloB (JL811_17070, A0A8K0VB29)
  an S-(2-hydroxyacyl)glutathione + H2O = a 2-hydroxy carboxylate + glutathione + H(+) [RHEA:21864]

Pathway: methylglyoxal degradation (secondary metabolite metabolism) in Szabonella alba.
